(R,R)-butane-2,3-diol biosynthesis in Plenodomus lingam JN3

Class: Polyol metabolism. Proteins placed by automatic annotation (unreviewed entries).

Sub-pathway: (R,R)-butane-2,3-diol from pyruvate
Step 2 of 3: acetolactate decarboxylase (EC 4.1.1.5). Genes: LEMA_P012730.1 (E5AC32)
  (2S)-2-acetolactate + H(+) = (R)-acetoin + CO2 [RHEA:21580]
